Pentose phosphate pathway in Hyphomonas beringensis

Class: Carbohydrate degradation. Proteins placed by automatic annotation (unreviewed entries).

Sub-pathway: D-ribose 5-phosphate from D-ribulose 5-phosphate (non-oxidative stage)
Step 1 of 1: ribose-5-phosphate isomerase (EC 5.3.1.6). Genes: rpiA (HY29_06100, A0A062TTX4)
  aldehydo-D-ribose 5-phosphate = D-ribulose 5-phosphate [RHEA:14657]

Sub-pathway: D-glyceraldehyde 3-phosphate and beta-D-fructose 6-phosphate from D-ribose 5-phosphate and D-xylulose 5-phosphate (non-oxidative stage)
Step 2 of 3: transaldolase (EC 2.2.1.2). Genes: tal (HY29_09180, A0A062UD26)
  D-sedoheptulose 7-phosphate + D-glyceraldehyde 3-phosphate = D-erythrose 4-phosphate + beta-D-fructose 6-phosphate [RHEA:17053]

Sub-pathway: D-ribulose 5-phosphate from D-glucose 6-phosphate (oxidative stage)
Step 1 of 3: glucose-6-phosphate dehydrogenase (NADP(+)) (EC 1.1.1.49); glucose-6-phosphate dehydrogenase [NAD(P)(+)] (EC 1.1.1.363). Genes: zwf (HY29_08530, A0A062UK45)
  D-glucose 6-phosphate + NADP(+) = 6-phospho-D-glucono-1,5-lactone + NADPH + H(+) [RHEA:15841]
Step 2 of 3: 6-phosphogluconolactonase (EC 3.1.1.31). Genes: pgl (HY29_08525, A0A062U8G1)
  6-phospho-D-glucono-1,5-lactone + H2O = 6-phospho-D-gluconate + H(+) [RHEA:12556]
